Organism: Chenopodium quinoa
Source: MapMan bin assignment (MapMan store resource 546)

Genes assigned to this bin (2):
- aur62001341-ra
- aur62025664-ra

MapMan bin: Lipid metabolism > phytosterol metabolism > plant sterol pathway > sterol delta7 reductase
Identifier: 5.5.1.6
Parent bin: Lipid metabolism > phytosterol metabolism > plant sterol pathway
